# Thrombocytopenia 3

Organism: Mus musculus
Source: Rat Genome Database disease ontology annotations
Evidence codes: ISO sequence orthology

Genes annotated directly (1):
- Fyb1 (FYN binding protein 1): ISO from CTD; ISO from OMIM; ISO from ClinVar PMID:25741868

Identifier: DOID:9002574
Synonyms: THC3; Thrombocytopenia, Autosomal Recessive, 3
Parent terms: is a thrombocytopenia
